AGORA2 Clostridium cocleatum ATCC 29902: Biotin metabolism
Organism: Clostridium cocleatum ATCC 29902
3 reactions and 6 genes.

1. biotin-carboxyl-carrier-protein:carbon-dioxide ligase (ADP-forming)
   Holocarboxylase (biotin covalent bound to Lys residue of apoC) + ATP + Bicarbonate -> ADP + Carboxybiotin-carboxyl-carrier protein + proton + hydrogenphosphate  (cytosol)
   Genes: BMW96_RS05510 and (BMW96_RS05645 or BMW96_RS04470) and unknown gene and accB [BMW96_RS05505]

2. dethiobiotin synthase, EC 6.3.3.3
   ATP + Carbon dioxide + 7,8-Diaminononanoate -> ADP + Dethiobiotin + 3 proton + hydrogenphosphate  (cytosol)
   Genes: bioD [BMW96_RS04485]
   MetaNetX MNXR1455

3. Biotin synthase, EC 2.8.1.6
   S-Adenosyl-L-methionine + Dethiobiotin + Sulfur -> Biotin + 5-Deoxyadenosine + proton + L-methionine  (cytosol)
   Genes: bioB [BMW96_RS04480]
   MetaNetX MNXR81823

Genes: BMW96_RS05510, BMW96_RS05645, BMW96_RS04470, accB, bioB, bioD